L-leucine biosynthesis in Leucothrix arctica

Class: Amino-acid biosynthesis. Proteins placed by automatic annotation (unreviewed entries).

Sub-pathway: L-leucine from 3-methyl-2-oxobutanoate
Step 1 of 4: 2-isopropylmalate synthase (EC 2.3.3.13). Genes: leuA (DKT75_21330, A0A317CAX3), leuA (DKT75_00040, A0A317CNE2)
  3-methyl-2-oxobutanoate + acetyl-CoA + H2O = (2S)-2-isopropylmalate + CoA + H(+) [RHEA:21524]
Step 2 of 4: 3-isopropylmalate dehydratase (EC 4.2.1.33). Genes: leuD (DKT75_00615, A0A317CM53), leuC (DKT75_00620, A0A317CN30)
  (2R,3S)-3-isopropylmalate = (2S)-2-isopropylmalate [RHEA:32287]
Step 3 of 4: 3-isopropylmalate dehydrogenase (EC 1.1.1.85). Genes: leuB (DKT75_19040, A0A317C5W1)
  (2R,3S)-3-isopropylmalate + NAD(+) = 4-methyl-2-oxopentanoate + CO2 + NADH [RHEA:32271]
Step 4 of 4: branched-chain-amino-acid transaminase (EC 2.6.1.42). Genes: DKT75_00130 (A0A317CMF6)
  L-leucine + 2-oxoglutarate = 4-methyl-2-oxopentanoate + L-glutamate [RHEA:18321]
  L-isoleucine + 2-oxoglutarate = (S)-3-methyl-2-oxopentanoate + L-glutamate [RHEA:24801]
  L-valine + 2-oxoglutarate = 3-methyl-2-oxobutanoate + L-glutamate [RHEA:24813]
